Alpha-ribazole biosynthesis in Sphingobium fluviale

Class: Nucleoside biosynthesis. Proteins placed by automatic annotation (unreviewed entries).

Sub-pathway: alpha-ribazole from 5,6-dimethylbenzimidazole
Step 1 of 2: nicotinate-nucleotide--dimethylbenzimidazole phosphoribosyltransferase (EC 2.4.2.21). Genes: cobT (EQG66_00425, A0A4Q1KMX6)
  5,6-dimethylbenzimidazole + nicotinate beta-D-ribonucleotide = alpha-ribazole 5'-phosphate + nicotinate + H(+) [RHEA:11196]
